One subsystem of EMBL GEMs Pseudoalteromonas phenolica KCTC 12086, a genome-scale metabolic model of Pseudoalteromonas phenolica KCTC 12086: 20 reactions and 21 genes.
The model file names no subsystems; reactions are grouped by the subsystem or pathway that their identifiers have in BiGG, VMH, KEGG or MetaCyc, so a group may be only a fragment of its pathway.

1. Adenylosuccinate synthase, EC 6.3.4.4
   L-Aspartate + GTP + IMP -> N6-(1,2-Dicarboxyethyl)-AMP + GDP + 2 H+ + Phosphate  (cytosol)
   Genes: WP_058030976.1

2. Adenylsuccinate lyase, EC 4.3.2.2
   N6-(1,2-Dicarboxyethyl)-AMP <-> AMP + Fumarate  (cytosol)
   Genes: WP_058029679.1

3. Adenylosuccinate lyase, EC 4.3.2.2
   (S)-2-[5-Amino-1-(5-phospho-D-ribosyl)imidazole-4-carboxamido]succinate <-> 5-Amino-1-(5-Phospho-D-ribosyl)imidazole-4-carboxamide + Fumarate  (cytosol)
   Genes: WP_058029679.1

4. Phosphoribosylaminoimidazolecarboxamide formyltransferase, EC 2.1.2.3
   10-Formyltetrahydrofolate + 5-Amino-1-(5-Phospho-D-ribosyl)imidazole-4-carboxamide <-> 5-Formamido-1-(5-phospho-D-ribosyl)imidazole-4-carboxamide + 5,6,7,8-Tetrahydrofolate  (cytosol)
   Genes: WP_058030955.1

5. IMP cyclohydrolase, EC 3.5.4.10
   H2O + IMP <-> 5-Formamido-1-(5-phospho-D-ribosyl)imidazole-4-carboxamide  (cytosol)
   Genes: WP_058030955.1

6. Phosphoribosylglycinamide formyltransferase, EC 2.1.2.2
   10-Formyltetrahydrofolate + N1-(5-Phospho-D-ribosyl)glycinamide <-> N2-Formyl-N1-(5-phospho-D-ribosyl)glycinamide + H+ + 5,6,7,8-Tetrahydrofolate  (cytosol)
   Genes: WP_058029575.1

7. Phosphoribosylformylglycinamidine synthase, EC 6.3.5.3
   ATP + N2-Formyl-N1-(5-phospho-D-ribosyl)glycinamide + L-Glutamine + H2O -> ADP + 2-(Formamido)-N1-(5-phospho-D-ribosyl)acetamidine + L-Glutamate + H+ + Phosphate  (cytosol)
   Genes: WP_058029033.1

8. Phosphoribosylaminoimidazole synthase, EC 6.3.3.1
   ATP + 2-(Formamido)-N1-(5-phospho-D-ribosyl)acetamidine -> ADP + 5-amino-1-(5-phospho-D-ribosyl)imidazole + 2 H+ + Phosphate  (cytosol)
   Genes: WP_058029576.1

9. Aspartate carbamoyltransferase, EC 2.1.3.2
   L-Aspartate + Carbamoyl phosphate -> N-Carbamoyl-L-aspartate + H+ + Phosphate  (cytosol)
   Genes: WP_058030901.1

10. Dihydroorotase, EC 3.5.2.3
   (S)-Dihydroorotate + H2O <-> N-Carbamoyl-L-aspartate + H+  (cytosol)
   Genes: WP_058029302.1 or WP_058029308.1 or WP_058030594.1 or WP_058030901.1

11. CTP synthase (glutamine), EC 6.3.4.2
   ATP + L-Glutamine + H2O + UTP -> ADP + CTP + L-Glutamate + 2 H+ + Phosphate  (cytosol)
   Genes: WP_058030295.1 or WP_083496528.1

12. Dihydoorotic acid dehydrogenase (quinone8)
   (S)-Dihydroorotate + Ubiquinone-8 -> Orotate + Ubiquinol-8  (cytosol)
   Genes: WP_058029950.1

13. Orotate phosphoribosyltransferase, EC 2.4.2.10
   Orotidine 5'-phosphate + Diphosphate <-> Orotate + 5-Phospho-alpha-D-ribose 1-diphosphate  (cytosol)
   Genes: WP_058031001.1

14. Glutamine phosphoribosyldiphosphate amidotransferase, EC 2.4.2.14
   L-Glutamine + H2O + 5-Phospho-alpha-D-ribose 1-diphosphate -> L-Glutamate + Diphosphate + 5-Phospho-beta-D-ribosylamine  (cytosol)
   Genes: WP_058030235.1

15. Phosphoribosylglycinamide synthase, EC 6.3.4.13
   ATP + Glycine + 5-Phospho-beta-D-ribosylamine <-> ADP + N1-(5-Phospho-D-ribosyl)glycinamide + H+ + Phosphate  (cytosol)
   Genes: WP_058030957.1

16. Dihydroorotic acid (menaquinone-8)
   (S)-Dihydroorotate + Menaquinone 8 -> Menaquinol 8 + Orotate  (cytosol)
   Genes: WP_058029950.1

17. IMP dehydrogenase, EC 1.1.1.205
   H2O + IMP + NAD+ -> H+ + NADH + Xanthosine 5'-phosphate  (cytosol)
   Genes: WP_058028822.1 or WP_058030681.1

18. GMP synthase, EC 6.3.5.2
   ATP + L-Glutamine + H2O + Xanthosine 5'-phosphate -> AMP + L-Glutamate + GMP + 2 H+ + Diphosphate  (cytosol)
   Genes: WP_058030680.1

19. Orotidine-5'-phosphate decarboxylase, EC 4.1.1.23
   H+ + Orotidine 5'-phosphate -> CO2 + UMP  (cytosol)
   Genes: WP_058029729.1

20. Phosphoribosylaminoimidazolesuccinocarboxamide synthase, EC 6.3.2.6
   5-amino-1-(5-phospho-D-ribosyl)imidazole-4-carboxylate + L-Aspartate + ATP -> (S)-2-[5-Amino-1-(5-phospho-D-ribosyl)imidazole-4-carboxamido]succinate + ADP + H+ + Phosphate  (cytosol)
   Genes: WP_058031093.1

Genes: WP_058029679.1, WP_058030976.1, WP_058030955.1, WP_058030901.1, WP_058030295.1, WP_083496528.1, WP_058029950.1, WP_058029302.1, WP_058029308.1, WP_058030594.1, WP_058029575.1, WP_058030235.1, WP_058030680.1, WP_058028822.1, WP_058030681.1, WP_058029729.1, WP_058031001.1, WP_058030957.1, WP_058029576.1, WP_058031093.1, WP_058029033.1

Subsystem: Purine and Pyrimidine Biosynthesis